Organism: Triticum aestivum
Source: MapMan bin assignment (PLAZA 5.0)

Genes assigned to this bin (2):
- LOC123127258 ((6-4)DNA photolyase)
- LOC123144349 ((6-4)DNA photolyase)

MapMan bin: DNA damage response > photoreactivation > 6-4-type photolyase (UVR3)
Identifier: 14.9.1
Parent bin: DNA damage response > photoreactivation
